Organism: Deinococcus puniceus. Proteins placed by automatic annotation (unreviewed entries).

Sub-pathway: L-alpha-aminoadipate from 2-oxoglutarate
Step 1 of 5: homocitrate synthase (EC 2.3.3.14). Genes: SU48_09295 (A0A172TAI6)
  acetyl-CoA + 2-oxoglutarate + H2O = (2R)-homocitrate + CoA + H(+) [RHEA:12929]

Sub-pathway: L-lysine from L-alpha-aminoadipate (Thermus route)
Step 2 of 5: [amino-group carrier protein]-L-2-aminoadipate 6-kinase (EC 2.7.2.17). Genes: lysZ (SU48_07495, A0A172T9E0)
  [amino-group carrier protein]-C-terminal-N-(1,4-dicarboxybutan-1-yl)-L-glutamine + ATP = [amino-group carrier protein]-C-terminal-N-(1-carboxy-5-phosphooxy-5-oxopentan-1-yl)-L-glutamine + ADP [RHEA:41944]
Step 3 of 5: [amino-group carrier protein]-6-phospho-L-2-aminoadipate reductase (EC 1.2.1.103). Genes: lysY (SU48_07465, A0A172TCU7)
  [amino-group carrier protein]-C-terminal-N-(1-carboxy-5-oxopentan-1-yl)-L-glutamine + phosphate + NADP(+) = [amino-group carrier protein]-C-terminal-N-(1-carboxy-5-phosphooxy-5-oxopentan-1-yl)-L-glutamine + NADPH + H(+) [RHEA:41948]
Step 4 of 5: [amino group carrier protein]-gamma-(L-lysyl)-L-glutamate aminotransferase (EC 2.6.1.118). Genes: lysJ (SU48_09375, A0A172TAG5)
  [amino-group carrier protein]-C-terminal-gamma-(L-lysyl)-L-glutamate + 2-oxoglutarate = [amino-group carrier protein]-C-terminal-N-(1-carboxy-5-oxopentan-1-yl)-L-glutamine + L-glutamate [RHEA:41952]
Step 5 of 5: [amino group carrier protein]-lysine hydrolase (EC 3.5.1.130). Genes: lysK (SU48_08310, A0A172TA12)
  [amino-group carrier protein]-C-terminal-gamma-(L-lysyl)-L-glutamate + H2O = [amino-group carrier protein]-C-terminal-L-glutamate + L-lysine [RHEA:48684]

Pathway: L-lysine biosynthesis via AAA pathway (amino-acid biosynthesis) in Deinococcus puniceus.
